# Valine, leucine and isoleucine biosynthesis - Helicobacter apodemus
KEGG pathway had00290
Organism: Helicobacter apodemus (Prokaryotes > Bacteria > Campylobacterota > Helicobacter)
Derived from the reference map by orthology, which does not show that the pathway is active here.
Only part of this genome's gene assignments is listed here.
Class: Metabolism > Amino acid metabolism

[Leucine biosynthesis, 2-oxoisovalerate => 2-oxoisocaproate (module M00432, complete in this genome)]
1) 3-Methyl-2-oxobutanoic acid + Acetyl-CoA => alpha-Isopropylmalate. alpha-Isopropylmalate + CoA <=> Acetyl-CoA + 3-Methyl-2-oxobutanoic acid + H2O (R01213, EC 2.3.3.13). Catalysed by 2-isopropylmalate synthase: CDV25_05880.
2) alpha-Isopropylmalate <=> (2R,3S)-3-Isopropylmalate. alpha-Isopropylmalate <=> 2-Isopropylmaleate + H2O (R03968, EC 4.2.1.33). Catalysed by 3-isopropylmalate/(R)-2-methylmalate dehydratase large subunit: leuC (CDV25_03770); 3-isopropylmalate/(R)-2-methylmalate dehydratase small subunit: CDV25_05975. Then: (2R,3S)-3-Isopropylmalate <=> 2-Isopropylmaleate + H2O (R04001, EC 4.2.1.33). Catalysed by 3-isopropylmalate/(R)-2-methylmalate dehydratase large subunit: leuC; 3-isopropylmalate/(R)-2-methylmalate dehydratase small subunit: CDV25_05975.
3) (2R,3S)-3-Isopropylmalate => 4-Methyl-2-oxopentanoate. (2R,3S)-3-Isopropylmalate + NAD+ <=> (2S)-2-Isopropyl-3-oxosuccinate + NADH + H+ (R04426, EC 1.1.1.85). Catalysed by 3-isopropylmalate dehydrogenase: leuB (CDV25_05980). Then: 4-Methyl-2-oxopentanoate + CO2 <=> (2S)-2-Isopropyl-3-oxosuccinate (R01652). Non-enzymatic.

[Isoleucine biosynthesis, pyruvate => 2-oxobutanoate (module M00535, partly present)]
1) Pyruvate => (R)-2-Methylmalate. Reaction R07399.
2) (R)-2-Methylmalate => 2-Methylmaleate. (R)-2-Methylmalate <=> 2-Methylmaleate + H2O (R03896, EC 4.2.1.35). Catalysed by 3-isopropylmalate/(R)-2-methylmalate dehydratase large subunit: leuC; 3-isopropylmalate/(R)-2-methylmalate dehydratase small subunit: CDV25_05975.
3) 2-Methylmaleate => D-erythro-3-Methylmalate. 2-Methylmaleate + H2O <=> D-erythro-3-Methylmalate (R03898, EC 4.2.1.35). Catalysed by 3-isopropylmalate/(R)-2-methylmalate dehydratase large subunit: leuC; 3-isopropylmalate/(R)-2-methylmalate dehydratase small subunit: CDV25_05975.
4) D-erythro-3-Methylmalate => 2-Oxobutanoate. 2-Oxobutanoate + CO2 + NADH + H+ <=> D-erythro-3-Methylmalate + NAD+ (R00994, EC 1.1.1.85). Catalysed by 3-isopropylmalate dehydrogenase: leuB.

[Further reactions]
- Pyruvate => (S)-2-Acetolactate. (S)-2-Acetolactate + CO2 <=> 2 Pyruvate (R00226, EC 2.2.1.6). Catalysed by acetolactate synthase I/II/III large subunit: ilvB (CDV25_05855).
- 3-Methyl-2-oxobutanoic acid => L-Valine. L-Valine + 2-Oxoglutarate <=> 3-Methyl-2-oxobutanoic acid + L-Glutamate (R01214, EC 2.6.1.42). Catalysed by branched-chain amino acid aminotransferase: CDV25_09770.
- 2-Oxobutanoate => (S)-2-Aceto-2-hydroxybutanoate. Pyruvate + 2-Oxobutanoate <=> (S)-2-Aceto-2-hydroxybutanoate + CO2 (R08648, EC 2.2.1.6). Catalysed by acetolactate synthase I/II/III large subunit: ilvB.
- (S)-3-Methyl-2-oxopentanoic acid => L-Isoleucine. L-Isoleucine + 2-Oxoglutarate <=> (S)-3-Methyl-2-oxopentanoic acid + L-Glutamate (R02199, EC 2.6.1.42). Catalysed by branched-chain amino acid aminotransferase: CDV25_09770.
- L-Leucine <=> 4-Methyl-2-oxopentanoate. L-Leucine + 2-Oxoglutarate <=> 4-Methyl-2-oxopentanoate + L-Glutamate (R01090, EC 2.6.1.42). Catalysed by branched-chain amino acid aminotransferase: CDV25_09770.

[Modules complete in this genome]
- Valine/isoleucine biosynthesis, pyruvate => valine / 2-oxobutanoate => isoleucine (M00019)
- Isoleucine biosynthesis, threonine => 2-oxobutanoate => isoleucine (M00570)
- Leucine biosynthesis, 2-oxoisovalerate => 2-oxoisocaproate (M00432)
